Organism: Beta vulgaris
Source: MapMan bin assignment (PLAZA 5.0)

Genes assigned to this bin (2):
- EL10Ac9g21469
- EL10Ac1g01546

MapMan bin: Nucleotide metabolism > purines > ribonucleotide (RN) anabolism > aminoimidazole RN synthase
Identifier: 6.1.1.5
Parent bin: Nucleotide metabolism > purines > ribonucleotide (RN) anabolism
